L-methionine biosynthesis via de novo pathway in Sporosarcina luteola

Class: Amino-acid biosynthesis. Proteins placed by automatic annotation (unreviewed entries).

Sub-pathway: L-homoserine from L-aspartate
Step 1 of 3: aspartate kinase (EC 2.7.2.4). Genes: SLU01_33440 (A0A511ZC69)
  L-aspartate + ATP = 4-phospho-L-aspartate + ADP [RHEA:23776]
Step 2 of 3: aspartate-semialdehyde dehydrogenase (EC 1.2.1.11). Genes: asd (SLU01_02860, A0A511Z3E2)
  L-aspartate 4-semialdehyde + phosphate + NADP(+) = 4-phospho-L-aspartate + NADPH + H(+) [RHEA:24284]
Step 3 of 3: homoserine dehydrogenase (EC 1.1.1.3). Genes: SLU01_31320 (A0A511ZBK2), hom (SLU01_33450, A0A511ZC83)
  L-homoserine + NADP(+) = L-aspartate 4-semialdehyde + NADPH + H(+) [RHEA:15761]

Sub-pathway: L-methionine from L-homocysteine (MetH route)
Step 1 of 1: methionine synthase (EC 2.1.1.13). Genes: SLU01_18420 (A0A511Z7W8)
  (6S)-5-methyl-5,6,7,8-tetrahydrofolate + L-homocysteine = (6S)-5,6,7,8-tetrahydrofolate + L-methionine [RHEA:11172]

Sub-pathway: O-acetyl-L-homoserine from L-homoserine
Step 1 of 1: homoserine O-acetyltransferase (EC 2.3.1.31). Genes: metA (SLU01_23740, A0A511Z9D0)
  L-homoserine + acetyl-CoA = O-acetyl-L-homoserine + CoA [RHEA:13701]
